Glutamatergic synapse - Budorcas taxicolor (takin)
KEGG pathway btax04724
Organism: Budorcas taxicolor (takin) (Eukaryotes > Animals > Mammals > Artiodactyla)
Derived from the reference map by orthology, which does not show that the pathway is active here.
Class: Organismal Systems > Nervous system

Glutamate is the major excitatory neurotransmitter in the mammalian central nervous system(CNS). Glutamate is packaged into synaptic vesicles in the presynaptic terminal. Once released into the synaptic cleft, glutamate acts on postsynaptic ionotropic glutamate receptors (iGluRs) to mediate fast excitatory synaptic transmission. Glutamate can also act on metabotropic glutamate receptors (mGluRs) and exert a variety of modulatory effects through their coupling to G proteins and the subsequent recruitment of second messenger systems. Presynaptically localized Group II and Group III mGluRs are thought to represent the classical inhibitory autoreceptor mechanism that suppresses excess glutamate release. After its action on these receptors, glutamate can be removed from the synaptic cleft by EAATs located either on the presynaptic terminal, neighboring glial cells, or the postsynaptic neuron. In glia, glutamate is converted to glutamine, which is then transported back to the presynaptic terminal and converted back to glutamate.

## Interactions and regulation (reference wiring, genes placed by orthology)
* GRM7 activates GNAI3 group (GNAI3, GNAI1, GNAI2, GNAO1, GNB1, GNB2, GNB3, GNB4, GNB5, GNG3, GNG4, 128046927 [GNGT1]).
* GNAI3 group activates KCNJ3.
* GNAI3 group inhibits ADCY1 group (ADCY1, ADCY2, ADCY3, ADCY4, ADCY5, ADCY6, ADCY7, ADCY8, ADCY9) and CACNA1A.
* ADCY1 group activates 3',5'-Cyclic AMP.
* 3',5'-Cyclic AMP activates PRKACB/PRKACA.
* KCNJ3 inhibits CACNA1A.
* LZTS3 binds SHANK3/SHANK1/SHANK2.
* SHANK3/SHANK1/SHANK2 binds HOMER3/HOMER1/HOMER2.
* HOMER3/HOMER1/HOMER2 binds HOMER3/HOMER1/HOMER2.
* HOMER3/HOMER1/HOMER2 binds GRM1/GRM5.
* GRM1/GRM5 activates GRIN1 group (GRIN1, GRIN2A, GRIN2B, GRIN2C, GRIN2D, GRIN3A, GRIN3B), TRPC1, GNAQ and GNAS/128058829 [GNAS].
* GRM1/GRM5 binds HOMER3/HOMER1/HOMER2.
* GRM1/GRM5 binds NCDN.
* GRIN1 group binds DLG4.
* DLG4 binds DLGAP1.
* DLGAP1 binds SHANK3/SHANK1/SHANK2.
* GNAS/128058829 [GNAS] activates ADCY1 group.
* ADCY1 group activates L-Glutamine.
* L-Glutamine activates PRKACB/PRKACA.
* GNAQ activates PLCB2 group (PLCB2, PLCB1, PLCB4, PLCB3).
* PLCB2 group activates D-myo-Inositol 1,4,5-trisphosphate and Diacylglycerol.
* Diacylglycerol activates PRKCA/PRKCB/PRKCG.
* PRKCA/PRKCB/PRKCG activates PLA2G4D group (PLA2G4D, PLA2G4E, PLA2G4F, PLA2G4B, PLA2G4A), PLD1/PLD2 and MAPK3/MAPK1.
* D-myo-Inositol 1,4,5-trisphosphate activates ITPR1/ITPR2/ITPR3.
* HOMER3/HOMER1/HOMER2 binds ITPR1/ITPR2/ITPR3.
* PPP3CB group (PPP3CB, PPP3CA, PPP3CC, PPP3R2, PPP3R1) activates GRM1/GRM5.
* L-Glutamate activates GRM5, GRM3, GRM4/GRM8, GRM2/GRM3, GRIK1 group (GRIK1, GRIK2, GRIK3, GRIK4, GRIK5), GRIA1 group (GRIA1, GRIA2, GRIA3, GRIA4), GRIN1 group, GRM1/GRM5, GRM4/GRM6 and GRM7/GRM8.
* GRM2/GRM3 activates GNAI3 group and GRK3/GRK2.
* GRM4/GRM8 activates GNAI3 group.
* GRM2/GRM3 activates GNAI1 group (GNAI3, GNAI1, GNAI2, GNAO1).
* GNAI1 group inhibits ADCY1 group.
* GRM7/GRM8 activates GNAI1 group.
* GRM4/GRM6 activates GNAI1 group.
* Calcium cation activates PRKCA/PRKCB/PRKCG.

## Genes
* GRK3 (128062244): beta-adrenergic receptor kinase 2 [K00910; EC 2.7.11.15]
* GRK2 (128068499): beta-adrenergic receptor kinase 1 [K00910; EC 2.7.11.15]
* PLD1 (128046524): phospholipase D1 [K01115; EC 3.1.4.4]
* PLD2 (128064731): phospholipase D2 isoform X1 [K01115; EC 3.1.4.4]
* GLS2 (128048001): glutaminase liver isoform, mitochondrial [K01425; EC 3.5.1.2]
* GLS (128066414): glutaminase kidney isoform, mitochondrial [K01425; EC 3.5.1.2]
* GLUL (128061599): glutamine synthetase isoform X1 [K01915; EC 6.3.1.2]
* PRKCA (128065393): protein kinase C alpha type isoform X1 [K02677; EC 2.7.11.13]
* CACNA1A (128050795): voltage-dependent P/Q-type calcium channel subunit alpha-1A [K04344]
* PRKACB (128044465): cAMP-dependent protein kinase catalytic subunit beta [K04345; EC 2.7.11.11]
* PRKACA (128050339): cAMP-dependent protein kinase catalytic subunit alpha [K04345; EC 2.7.11.11]
* PPP3CB (128047312): serine/threonine-protein phosphatase 2B catalytic subunit beta isoform [K04348; EC 3.1.3.16]
* PPP3CA (128049447): protein phosphatase 3 catalytic subunit alpha isoform X1 [K04348; EC 3.1.3.16]
* PPP3CC (128052144): serine/threonine-protein phosphatase 2B catalytic subunit gamma isoform isoform X1 [K04348; EC 3.1.3.16]
* MAPK3 (128043958): mitogen-activated protein kinase 3 [K04371; EC 2.7.11.24]
* MAPK1 (128062160): mitogen-activated protein kinase 1 [K04371; EC 2.7.11.24]
* GNAO1 (128062941): guanine nucleotide-binding protein G(o) subunit alpha [K04534]
* GNB1 (128061341): guanine nucleotide-binding protein G(I)/G(S)/G(T) subunit beta-1 [K04536]
* GNB2 (128068195): guanine nucleotide-binding protein G(I)/G(S)/G(T) subunit beta-2 [K04537]
* GNB4 (128050433): guanine nucleotide-binding protein subunit beta-4 [K04538]
* GNB5 (128054091): guanine nucleotide-binding protein subunit beta-5 [K04539]
* GNG3 (128068668): guanine nucleotide-binding protein G(I)/G(S)/G(O) subunit gamma-3 [K04540]
* GNG4 (128048580): guanine nucleotide-binding protein G(I)/G(S)/G(O) subunit gamma-4 [K04541]
* 128046927: guanine nucleotide-binding protein G(T) subunit gamma-T1 [K04548]
* GRM1 (128053357): metabotropic glutamate receptor 1 [K04603]
* GRM5 (128068942): metabotropic glutamate receptor 5 [K04604]
* GRM2 (128051475): metabotropic glutamate receptor 2 [K04605]
* GRM3 (128046798): metabotropic glutamate receptor 3 [K04606]
* GRM4 (128056159): metabotropic glutamate receptor 4 [K04607]
* GRM6 (128050369): metabotropic glutamate receptor 6 [K04608]
* GRM7 (128045086): metabotropic glutamate receptor 7 [K04609]
* GRM8 (128046545): metabotropic glutamate receptor 8 [K04610]
* GNAI3 (128044413): guanine nucleotide-binding protein G(i) subunit alpha-3 [K04630]
* GNAI1 (128046449): guanine nucleotide-binding protein G(i) subunit alpha-1 [K04630]
* GNAI2 (128057155): guanine nucleotide-binding protein G(i) subunit alpha-2 [K04630]
* GNAS (128058250): guanine nucleotide-binding protein G(s) subunit alpha isoforms XLas [K04632]
* 128058829: guanine nucleotide-binding protein G(s) subunit alpha [K04632]
* GNAQ (128052307): guanine nucleotide-binding protein G(q) subunit alpha [K04634]
* CACNA1C (128048945): voltage-dependent L-type calcium channel subunit alpha-1C [K04850]
* CACNA1D (128052044): voltage-dependent L-type calcium channel subunit alpha-1D [K04851]
* ITPR1 (128046429): inositol 1,4,5-trisphosphate receptor type 1 [K04958]
* ITPR2 (128048527): inositol 1,4,5-trisphosphate receptor type 2 [K04959]
* ITPR3 (128056281): inositol 1,4,5-trisphosphate receptor type 3 [K04960]
* TRPC1 (128046381): short transient receptor potential channel 1 [K04964]
* KCNJ3 (128043525): G protein-activated inward rectifier potassium channel 1 [K04997]
* GRIA1 (128050386): glutamate receptor 1 [K05197]
* GRIA2 (128062005): glutamate receptor 2 [K05198]
* GRIA3 (128069759): glutamate receptor 3 [K05199]
* GRIA4 (128060086): glutamate receptor 4 [K05200]
* GRIK1 (128043913): glutamate receptor, ionotropic kainate 1 [K05201]
* GRIK2 (128053101): glutamate receptor, ionotropic kainate 2 [K05202]
* GRIK3 (128044514): glutamate receptor, ionotropic kainate 3 [K05203]
* GRIK4 (128060133): glutamate receptor, ionotropic kainate 4 [K05204]
* GRIK5 (128063154): glutamate receptor, ionotropic kainate 5 [K05205]
* GRIN1 (128055110): glutamate receptor ionotropic, NMDA 1 [K05208]
* GRIN2A (128071087): glutamate receptor ionotropic, NMDA 2A [K05209]
* GRIN2B (128047858): glutamate receptor ionotropic, NMDA 2B [K05210]
* GRIN2C (128065196): glutamate receptor ionotropic, NMDA 2C [K05211]
* GRIN2D (128063420): glutamate receptor ionotropic, NMDA 2D [K05212]
* GRIN3A (128052107): glutamate receptor ionotropic, NMDA 3A [K05213]
* GRIN3B (128051405): glutamate receptor ionotropic, NMDA 3B [K05214]
* SLC1A1 (128052399): solute carrier family 1 (neuronal/epithelial high affinity glutamate transporter), member 1 [K05612]
* SLC1A2 (128060253): solute carrier family 1 (glial high affinity glutamate transporter), member 2 [K05613]
* SLC1A3 (128066056): solute carrier family 1 (glial high affinity glutamate transporter), member 3 [K05614]
* SLC1A6 (128051261): solute carrier family 1 (high affinity glutamate/aspartate transporter), member 6 [K05617]
* SLC1A7 (128044938): solute carrier family 1 (glutamate transporter), member 7 [K05618]
* PLCB2 (128054050): 1-phosphatidylinositol 4,5-bisphosphate phosphodiesterase beta-2 [K05858; EC 3.1.4.11]
* PLCB1 (128058011): 1-phosphatidylinositol 4,5-bisphosphate phosphodiesterase beta-1 [K05858; EC 3.1.4.11]
* PLCB4 (128058303): 1-phosphatidylinositol 4,5-bisphosphate phosphodiesterase beta-4 [K05858; EC 3.1.4.11]
* PLCB3 (128068545): 1-phosphatidylinositol 4,5-bisphosphate phosphodiesterase beta-3 [K05858; EC 3.1.4.11]
* PPP3R2 (128052606): calcineurin subunit B type 2 [K06268]
* PPP3R1 (128055318): calcineurin subunit B type 1 [K06268]
* GNB3 (128047979): guanine nucleotide-binding protein G(I)/G(S)/G(T) subunit beta-3 [K07825]
* ADCY1 (128046764): adenylate cyclase type 1 [K08041; EC 4.6.1.1]
* ADCY2 (128066123): adenylate cyclase type 2 [K08042; EC 4.6.1.1]
* ADCY3 (128056879): adenylate cyclase type 3 [K08043; EC 4.6.1.1]
* ADCY4 (128053854): adenylate cyclase type 4 isoform X1 [K08044; EC 4.6.1.1]
* ADCY5 (128067499): adenylate cyclase type 5 [K08045; EC 4.6.1.1]
* ADCY6 (128047362): adenylate cyclase type 6 isoform X1 [K08046; EC 4.6.1.1]
* ADCY7 (128063240): adenylate cyclase type 7 [K08047; EC 4.6.1.1]
* ADCY8 (128059256): adenylate cyclase type 8 [K08048; EC 4.6.1.1]
* ADCY9 (128043555): adenylate cyclase type 9 [K08049; EC 4.6.1.1]
* DLG4 (128064844): disks large homolog 4 isoform X1 [K11828]
* SLC17A8 (128048425): MFS transporter, ACS family, solute carrier family 17 (sodium-dependent inorganic phosphate cotransporter), member 6/7/8 [K12302]
* SLC17A7 (128063550): MFS transporter, ACS family, solute carrier family 17 (sodium-dependent inorganic phosphate cotransporter), member 6/7/8 [K12302]
* SLC17A6 (128068884): MFS transporter, ACS family, solute carrier family 17 (sodium-dependent inorganic phosphate cotransporter), member 6/7/8 [K12302]
* SLC38A3 (128060021): sodium-coupled neutral amino acid transporter 3 [K13576]
* SLC38A2 (128047641): sodium-coupled neutral amino acid symporter 2 isoform X1 [K14207]
* SLC38A1 (128047988): sodium-coupled neutral amino acid symporter 1 [K14990]
* DLGAP1 (128067307): disks large-associated protein 1 [K15008]
* SHANK3 (128047340): SH3 and multiple ankyrin repeat domains protein [K15009]
* SHANK1 (128063352): SH3 and multiple ankyrin repeat domains protein [K15009]
* SHANK2 (128068906): SH3 and multiple ankyrin repeat domains protein [K15009]
* HOMER3 (128051775): homer [K15010]
* HOMER1 (128053882): homer [K15010]
* HOMER2 (128066380): homer [K15010]
* PLA2G4D (128053914): cytosolic phospholipase A2 delta [K16342; EC 3.1.1.4]
* PLA2G4E (128053916): cytosolic phospholipase A2 epsilon [K16342; EC 3.1.1.4]
* PLA2G4F (128053917): cytosolic phospholipase A2 zeta [K16342; EC 3.1.1.4]
* PLA2G4B (128054024): cytosolic phospholipase A2 beta [K16342; EC 3.1.1.4]
* PLA2G4A (128061302): cytosolic phospholipase A2 [K16342; EC 3.1.1.4]
* PRKCB (128066420): protein kinase C beta type [K19662; EC 2.7.11.13]
* PRKCG (128063096): protein kinase C gamma type [K19663; EC 2.7.11.13]
* LZTS3 (128058136): leucine zipper putative tumor suppressor 3 [K26472]
* NCDN (128044469): neurochondrin [K27819]
